# IL-17 signaling pathway - Gracilinanus agilis (agile gracile opossum)
KEGG pathway gas04657
Organism: Gracilinanus agilis (agile gracile opossum) (Eukaryotes > Animals > Mammals > Didelphimorphia)
Genes are placed on KEGG's reference pathway by orthology. The organism may not use every step.
Class: Organismal Systems > Immune system

The interleukin 17 (IL-17) family, a subset of cytokines consisting of IL-17A-F, plays crucial roles in both acute and chronic inflammatory responses. IL-17A, the hallmark cytokine of the newly defined T helper 17 (TH17) cell subset, has important roles in protecting the host against extracellular pathogens, but also promotes inflammatory pathology in autoimmune disease, whereas IL-17F is mainly involved in mucosal host defense mechanisms. IL-17E (IL-25) is an amplifier of Th2 immune responses. IL-17C has biological functions similar to those of IL-17A. The functions of IL-17B and IL-17D remain largely elusive. The IL-17 family signals via their correspondent receptors and activates downstream pathways that include NF-kappaB, MAPKs and C/EBPs to induce the expression of antimicrobial peptides, cytokines and chemokines. The receptor proximal adaptor Act1 (an NF-kappaB activator 1) is considered as the master mediator in IL-17A signaling. It is likely that Act1 is a common signal adaptor also shared by other members mediated signalings in this family.

Interactions and regulation (reference wiring, genes placed by orthology):
- The complex of IL17RA + IL17RB activates TRADD and the complex of TRAF6 + TRAF3IP2.
- TRADD activates FADD.
- FADD activates CASP3 group (CASP3, 123232391 [CASP3], 123251883 [CASP3], 123252074 [CASP3], 123255551 [CASP3], 123240075 [CASP8], 123242697 [CASP8]).
- The complex of TRAF6 + TRAF3IP2 indirectly activates NFKB1/RELA and FOS group (FOS, FOSB, JUN, FOSL1, 123254560 [JUND]).
- FOS group induces expression of IL4, IL5, IL13 and CCL17.
- NFKB1/RELA induces expression of IL4, IL5, IL13 and CCL17.
- TRAF3IP2 activates IL17A and IL17RA.
- IL17A activates the complex of IL17RA + IL17RC.
- The complex of IL17RA + IL17RC indirectly activates MAPK3/MAPK1 and GSK3B.
- The complex of IL17RA + IL17RC binds TRAF3IP2.
- TRAF3IP2 activates the complex of TRAF5 + TRAF2.
- TRAF3IP2 activates TRAF6 by ubiquitination.
- TRAF6 activates the complex of MAP3K7 + TAB3 + TAB2 and CEBPB.
- TRAF6 indirectly activates MAPK13 group (MAPK13, MAPK14, MAPK11, MAPK12, MAPK9, MAPK8, MAPK10, MAPK3, MAPK1, MAPK4, MAPK6, MAPK7, MAPK15).
- The complex of MAP3K7 + TAB3 + TAB2 activates the complex of IKBKB + CHUK + IKBKG by phosphorylation.
- The complex of IKBKB + CHUK + IKBKG phosphorylates NFKBIA.
- MAPK13 group activates FOS group.
- FOS group induces expression of 123251660 [CXCL1_2_3], 123251794 [CXCL5_6], 123252152 [IL8], CXCL10/123252113 [CXCL10], CCL20, IL6, TNF, PTGS2, CSF3, MUC5AC/MUC5B, 123247409 [S100A7], S100A8, S100A9/123247410 [S100A9], 123233602 [LCN2], 123238994 [MMP1], 123238995 [MMP3], MMP9 and MMP13.
- CEBPB induces expression of 123251660 [CXCL1_2_3], 123251794 [CXCL5_6], 123252152 [IL8], CXCL10/123252113 [CXCL10], CCL20, IL6, TNF, PTGS2, CSF3, MUC5AC/MUC5B, 123247409 [S100A7], S100A8, S100A9/123247410 [S100A9], 123233602 [LCN2], 123238994 [MMP1], 123238995 [MMP3], MMP9 and MMP13.
- The complex of TRAF5 + TRAF2 activates ELAVL1.
- The complex of TRAF5 + TRAF2 inhibits SRSF1.
- GSK3B inhibits CEBPB by phosphorylation.
- MAPK3/MAPK1 inhibits CEBPB by phosphorylation.
- TRAF3 inhibits the complex of IL17RA + IL17RC.
- The complex of TNFAIP3 + ANAPC5 inhibits TRAF6.
- The complex of TNFAIP3 + ANAPC5 binds the complex of IL17RA + IL17RC.
- TBK1 inhibits TRAF3IP2 by phosphorylation.
- NFKB1/RELA induces expression of 123251660 [CXCL1_2_3], 123251794 [CXCL5_6], 123252152 [IL8], CXCL10/123252113 [CXCL10], CCL20, IL6, TNF, PTGS2, CSF3, MUC5AC/MUC5B, 123247409 [S100A7], S100A8, S100A9/123247410 [S100A9], 123233602 [LCN2], 123238994 [MMP1], 123238995 [MMP3], MMP9 and MMP13.
- NFKB1/RELA dissociates from NFKBIA.
- IL17F activates the complex of IL17RA + IL17RC.
- TRAF4 inhibits TRAF3IP2.
- IKBKE activates TRAF3IP2 by phosphorylation.
- USP25 inhibits TRAF6 and the complex of TRAF5 + TRAF2.
- IL17C activates the complex of IL17RA + IL17RE.
- The complex of IL17RA + IL17RE activates the complex of TRAF6 + TRAF3IP2.
- The complex of TRAF6 + TRAF3IP2 indirectly activates NFKB1/RELA and FOS group.
- FOS group induces expression of IL1B and IFNG.
- NFKB1/RELA induces expression of IL1B and IFNG.
- IL17RB activates the complex of TRAF6 + TRAF3IP2.
- The complex of TRAF6 + TRAF3IP2 indirectly activates NFKB1/RELA and FOS group.

Genes:
- 123238994: interstitial collagenase-like [K01388; EC 3.4.24.7]
- 123238995: stromelysin-1-like [K01394; EC 3.4.24.17]
- MMP9 (123235271): matrix metalloproteinase-9 [K01403; EC 3.4.24.35]
- 123232391: caspase-3-like [K02187; EC 3.4.22.56]
- CASP3 (123251682): caspase-3 [K02187; EC 3.4.22.56]
- 123251883: caspase-3-like [K02187; EC 3.4.22.56]
- 123252074: caspase-3-like [K02187; EC 3.4.22.56]
- 123255551: caspase-3-like [K02187; EC 3.4.22.56]
- FADD (123256276): LOW QUALITY PROTEIN: FAS-associated death domain protein [K02373]
- NFKB1 (123252239): nuclear factor NF-kappa-B p105 subunit [K02580]
- GSK3B (123242376): glycogen synthase kinase-3 beta isoform X1 [K03083; EC 2.7.11.26]
- TNF (123245100): tumor necrosis factor [K03156]
- TRADD (123233277): tumor necrosis factor receptor type 1-associated DEATH domain protein [K03171]
- TRAF2 (123237194): TNF receptor-associated factor 2 isoform X1 [K03173; EC 2.3.2.27]
- TRAF3 (123233879): TNF receptor-associated factor 3 [K03174]
- TRAF6 (123251329): TNF receptor-associated factor 6 [K03175; EC 2.3.2.27]
- ANAPC5 (123232349): anaphase-promoting complex subunit 5 isoform X1 [K03352]
- HSP90AB1 (123245724): heat shock protein HSP 90-beta [K04079]
- 123249349: heat shock protein HSP 90-alpha isoform X1 [K04079]
- MAPK3 (123230857): mitogen-activated protein kinase 3 [K04371; EC 2.7.11.24]
- MAPK1 (123245714): mitogen-activated protein kinase 1 isoform X1 [K04371; EC 2.7.11.24]
- FOS (123237804): proto-oncogene c-Fos [K04379]
- 123240075: caspase-8-like [K04398; EC 3.4.22.61]
- 123242697: caspase-8-like [K04398; EC 3.4.22.61]
- TAB2 (123243627): TGF-beta-activated kinase 1 and MAP3K7-binding protein 2 [K04404]
- MAP3K7 (123247552): mitogen-activated protein kinase kinase kinase 7 isoform X1 [K04427; EC 2.7.11.25]
- MAPK9 (123237465): mitogen-activated protein kinase 9 isoform X1 [K04440; EC 2.7.11.24]
- MAPK8 (123238271): mitogen-activated protein kinase 8 [K04440; EC 2.7.11.24]
- MAPK10 (123251179): mitogen-activated protein kinase 10 isoform X1 [K04440; EC 2.7.11.24]
- MAPK13 (123243860): mitogen-activated protein kinase 13 [K04441; EC 2.7.11.24]
- MAPK14 (123245414): mitogen-activated protein kinase 14 isoform X1 [K04441; EC 2.7.11.24]
- MAPK11 (123248655): mitogen-activated protein kinase 11 isoform X1 [K04441; EC 2.7.11.24]
- MAPK12 (123250672): mitogen-activated protein kinase 12 isoform X1 [K04441; EC 2.7.11.24]
- JUN (123247656): transcription factor AP-1 isoform X1 [K04448]
- 123254560: transcription factor jun-D [K04449]
- MAPK7 (123235108): mitogen-activated protein kinase 7 [K04464; EC 2.7.11.24]
- CHUK (123236476): inhibitor of nuclear factor kappa-B kinase subunit alpha [K04467; EC 2.7.11.10]
- FOSL1 (123250968): fos-related antigen 1 isoform X1 [K04502]
- IL1B (123234542): interleukin-1 beta [K04519]
- IFNG (123250180): interferon gamma [K04687]
- NFKBIA (123235754): NF-kappa-B inhibitor alpha [K04734]
- RELA (123251290): transcription factor p65 isoform X1 [K04735]
- IL17RA (123248779): LOW QUALITY PROTEIN: interleukin-17 receptor A [K05164]
- IL17RB (123252846): interleukin 17 receptor B [K05165]
- IL17RC (123238229): interleukin 17 receptor C [K05166]
- IL17RE (123247187): interleukin 17 receptor E [K05168]
- IL6 (123255152): interleukin-6 [K05405]
- TBK1 (123250320): serine/threonine-protein kinase TBK1 [K05410; EC 2.7.11.10]
- CSF3 (123246163): LOW QUALITY PROTEIN: granulocyte colony-stimulating factor [K05423]
- IL5 (123235704): interleukin-5 [K05428]
- IL4 (123233889): interleukin-4 [K05430]
- IL13 (123233890): interleukin-13 [K05435]
- IL17A (123247589): interleukin-17A [K05489]
- IL17C (123233243): interleukin-17C [K05491]
- IL17D (123238887): interleukin-17D [K05492]
- IL17F (123247630): interleukin-17F [K05494]
- 123251660: LOW QUALITY PROTEIN: growth-regulated alpha protein-like [K05505]
- 123251794: permeability factor 2-like [K05506]
- MAPK4 (123231543): mitogen-activated protein kinase 4 isoform X1 [K06855; EC 2.7.11.24]
- MAPK6 (123237939): mitogen-activated protein kinase 6 [K06855; EC 2.7.11.24]
- IKBKB (123233417): inhibitor of nuclear factor kappa-B kinase subunit beta [K07209; EC 2.7.11.10]
- IKBKG (123253779): NF-kappa-B essential modulator [K07210]
- IKBKE (123244187): inhibitor of nuclear factor kappa-B kinase subunit epsilon [K07211; EC 2.7.11.10]
- MMP13 (123238996): matrix metalloproteinase-13 (collagenase 3) [K07994; EC 3.4.24.-]
- FOSB (123239963): protein fosB isoform X1 [K09029]
- HSP90B1 (123248587): endoplasmin [K09487]
- TRAF4 (123246797): TNF receptor-associated factor 4 [K09848]
- TRAF5 (123247914): LOW QUALITY PROTEIN: TNF receptor-associated factor 5 [K09849]
- 123252152: interleukin-8-like [K10030]
- CEBPB (123235058): CCAAT/enhancer-binding protein beta isoform X1 [K10048]
- USP25 (123242515): ubiquitin carboxyl-terminal hydrolase 25 [K11849; EC 3.4.19.12]
- TNFAIP3 (123245639): tumor necrosis factor alpha-induced protein 3 [K11859; EC 3.4.19.12]
- PTGS2 (123244793): prostaglandin G/H synthase 2 [K11987; EC 1.14.99.1]
- CXCL10 (123251843): C-X-C motif chemokine 10 [K12671]
- 123252113: C-X-C motif chemokine 10-like [K12671]
- TAB3 (123242420): TGF-beta-activated kinase 1 and MAP3K7-binding protein 3 [K12793]
- SRSF1 (123248004): serine\/arginine-rich splicing factor 1 isoform X1 [K12890]
- ELAVL1 (123244245): ELAV-like protein 1 isoform X1 [K13088]
- MUC5AC (123252852): mucin-5 [K13908]
- MUC5B (123252853): mucin-5 [K13908]
- CCL20 (123255177): C-C motif chemokine 20 [K14625]
- MAPK15 (123232024): mitogen-activated protein kinase 15 [K19603; EC 2.7.11.24]
- CCL17 (123233647): C-C motif chemokine 17 [K21083]
- TRAF3IP2 (123246566): E3 ubiquitin ligase TRAF3IP2 [K21124]
- 123247409: protein S100-A7 [K21126]
- S100A8 (123245640): protein S100-A8 [K21127]
- S100A9 (123245246): protein S100-A9 [K21128]
- 123247410: protein S100-A9 [K21128]
- 123233602: neutrophil gelatinase-associated lipocalin-like [K21129]
